Organism: Polynucleobacter arcticus. Proteins placed by automatic annotation (unreviewed entries).

Sub-pathway: phosphatidylethanolamine from CDP-diacylglycerol
Step 2 of 2: phosphatidylserine decarboxylase (EC 4.1.1.65). Genes: psd (DN92_04535, A0A6M9PIV5)
  a 1,2-diacyl-sn-glycero-3-phospho-L-serine + H(+) = a 1,2-diacyl-sn-glycero-3-phosphoethanolamine + CO2 [RHEA:20828]

Pathway: phosphatidylethanolamine biosynthesis (phospholipid metabolism) in Polynucleobacter arcticus.
